L-cysteine biosynthesis in Aerococcus tenax

Class: Amino-acid biosynthesis. Proteins placed by automatic annotation (unreviewed entries).

Sub-pathway: L-cysteine from L-serine
Step 2 of 2: cysteine synthase (EC 2.5.1.47). Genes: cysK (F6I34_01785, A0A5N1BPQ7)
  O-acetyl-L-serine + hydrogen sulfide = L-cysteine + acetate [RHEA:14829]
